# External stimuli response > light > UV-A/blue light > phototropin-mediated photoperception > regulator kinase (BLUS)

Organism: Davidia involucrata
Source: MapMan bin assignment (PLAZA 5.0)

Genes assigned to this bin (1):
- Dinv29894

Identifier: 26.1.2.2.2
Parent bin: External stimuli response > light > UV-A/blue light > phototropin-mediated photoperception
